choline biosynthesis III

Organism: Beta vulgaris subsp. vulgaris
Source: SugarbeetCyc enzyme list, placed on PMN pathways by enzyme name (computationally predicted pathway/genome database)

Identifier: PWY-3561
Pathway class: Choline Biosynthesis
Part of: superpathway of choline biosynthesis
Evidence in the reference record: computational

Summary (from the reference record of this pathway):
General information: Choline is a fundamental metabolite in plants because of its contribution to the synthesis of the membrane phospholipid phosphatidylcholine, which accounts for 40 to 60% of lipids in non-plastid plant membranes [PMID 12215503]. Choline is also a precursor for the formation of glycine betaine (glycine betaine biosynthesis III (plants)) in certain plants such as spinach, where this osmoprotectant is accumulated and confers also tolerance to salinity, drought, and other environmental stresses. In addition choline has been recognized as an essential nutrient for humans [PMID 11481443]. The choline biosynthetic pathway enables plants to decouple choline synthesis from lipid metabolism (Kennedy pathway - diacylglycerol and triacylglycerol biosynthesis) and provides them with the metabolic flexibility to adapt to environmental conditions where large and variable amounts of choline are beneficial for survival [PMID 11461929]. Pathway information: The first step in choline biosynthesis is the direct decarboxylation of serine to ethanolamine [PMID 11461929], which is catalyzed by a serine decarboxylase unique to plants [PMID 14634155]. Ethanolamine is widely recognized as the entrance compound to choline biosynthesis. The pathway variant displayed (nucleotide pathway) represents the biosynthetic route as found in diverse plant families. The synthesis of choline from ethanolamine may take place at three parallel pathways, where three consecutive N-methylation steps are carried out either on free-bases, phospho-bases [PMID 10799484], phosphatidyl-bases [PMID 11481443] or a mixture of the latter. The synthesis of intermediates on both the phospho-base and phosphatidyl-base level includes the nucleotide pathway via CDP-phosphoaminoalcohol and the methylation pathway. However, it has been pointed out that the synthesis of phosphatidylethanolamine and phosphatidylcholine is characterized by a high degree of interaction and furcation on the various levels of arising intermediates. Consequently, it has been assumed that the reactions embedded in the nucleotide and methylation pathways may be two characteristics of one overall phosphoaminoalcohol pathway for the formation of phosphatidylcholine in plants. The release of choline from the different pathway levels is also species-specific. Phosphocholine can either be directly dephosphorylated to release choline as observed in spinach [PMID 12232019] or incorporated into phosphatidylcholine with the subsequent release of choline, as in tobacco [PMID 10806254]. The latter reaction has been shown to be specifically catalyzed by phospholipase D (phospholipases) in castor bean [PMID 8051126]. Although a well-defined physiological role of phospholipase D (PLD) still await further research, progress has been made to assign some members of the heterogeneous family of PLD's to distinct cellular functions. The remaining enzymes involved in this pathway, phosphoaminoalcohol cytidylyltransferase and CDP-aminoalcohol phosphotransferase, cover a broader spectrum of substrates. This may be beneficial to process the heterogeneous mixture of possible substrates but it also indicates that the pathway flux is probably controlled more upstream.

Steps:
1. H+ + phosphocholine + CTP => CDP-choline + diphosphate (EC 2.7.7.15; 2.7.7.15-RXN)
   enzyme: CTP:phosphocholine cytidylyltransferase, encoded by BV6_132250_WHFY
2. a 1,2-diacyl-sn-glycerol + CDP-choline => a phosphatidylcholine + CMP + H+ (EC 2.7.8.2; RXN-5781)
   enzyme: diacylglycerol cholinephosphotransferase, encoded by BV8_190590_HNZN, BV9_219500_YGTQ, BV2_035170_NJDP
3. a phosphatidylcholine + H2O => a phosphatidate + choline + H+ (EC 3.1.4.4; PHOSCHOL-RXN)
   enzyme: phosphatidylcholine cholineesterase, encoded by BV6_156010_FNYU, BV8_194400_OZPY, BV4_076180_UHWR, BV9_219660_AXXA, BV1_019880_WIDH, BV_004150_GAAG, BV2_030360_ZFGD, BV5_101220_GWAN, BV2_037520_QOPZ, BV2_043960_JUMA, BV5_115950_XFZS, BV3_067000_SOHO, BV6_152640_UUOH

Genes (17): BV6_132250_WHFY, BV8_190590_HNZN, BV9_219500_YGTQ, BV2_035170_NJDP, BV6_156010_FNYU, BV8_194400_OZPY, BV4_076180_UHWR, BV9_219660_AXXA, BV1_019880_WIDH, BV_004150_GAAG, BV2_030360_ZFGD, BV5_101220_GWAN, BV2_037520_QOPZ, BV2_043960_JUMA, BV5_115950_XFZS, BV3_067000_SOHO, BV6_152640_UUOH
